Inorganic Ion Transport and Metabolism in Rickettsiales bacterium Ac37b
Subsystem of KBase model GCF_000746585.1, a genome-scale metabolic model of Rickettsiales bacterium Ac37b. It holds 7 reactions and 12 genes.
The model file names no subsystems; reactions are grouped by the subsystem or pathway that their identifiers have in BiGG, VMH, KEGG or MetaCyc, so a group may be only a fragment of its pathway.

reaction | equation | compartment | EC | gene rule | PMID
rxn05625_c0: nitrite transport in via proton symport, reversible | H+ [extracellular space] + Nitrite [extracellular space] ⇌ H+ [cytosol] + Nitrite [cytosol] | several | - | NOVO_RS03300 | -
rxn05145_c0: phosphate-transporting ATPase | H2O [cytosol] + ATP [cytosol] + Phosphate [extracellular space] ⇌ ADP [cytosol] + 2 Phosphate [cytosol] + H+ [cytosol] | several | 3.6.3.27, 3.A.1.7.-, 7.3.2.1 | NOVO_RS06655 and NOVO_RS06645 and NOVO_RS01360 and NOVO_RS06640 | -
rxn05150_c0: zinc transport via ABC system | H2O [cytosol] + ATP [cytosol] + Zn2+ [extracellular space] → ADP [cytosol] + Phosphate [cytosol] + Zn2+ [cytosol] + H+ [cytosol] | several | 3.A.1.15.-, 7.2.2.s | NOVO_RS01410 and NOVO_RS06095 and NOVO_RS08520 | -
rxn05153_c0: sulfate-transporting ATPase | H2O [cytosol] + ATP [cytosol] + Sulfate [extracellular space] → ADP [cytosol] + Phosphate [cytosol] + Sulfate [cytosol] + H+ [cytosol] | several | 3.6.3.25 | NOVO_RS03265 and NOVO_RS03280 and NOVO_RS03270 and NOVO_RS03275 | -
rxn08688_c0: Hydrogen sulfide oxidation | Sulfate + H+ → 2 O2 + H2S | cytosol | - | - | -
rxn05195_c0: ATP phosphohydrolase (ferric-ion-transporting) | H2O [cytosol] + ATP [cytosol] + fe3 [extracellular space] → ADP [cytosol] + Phosphate [cytosol] + H+ [cytosol] + fe3 [cytosol] | several | 3.6.3.30, 7.2.2.e | - | -
rxn05176_c0: thiosulfate transport via ABC system | H2O [cytosol] + ATP [cytosol] + H2S2O3 [extracellular space] → ADP [cytosol] + Phosphate [cytosol] + H+ [cytosol] + H2S2O3 [cytosol] | several | 3.6.3.25, 7.3.2.d | NOVO_RS03265 or NOVO_RS03280 | -